# Protein biosynthesis > aminoacyl-tRNA synthetase activities > cysteine-tRNA ligase

Organism: Carica papaya
Source: MapMan bin assignment (PLAZA 5.0)

Genes assigned to this bin (2):
- Cpa.g.sc1077.1
- Cpa.g.sc19.73

Identifier: 17.2.5
Parent bin: Protein biosynthesis > aminoacyl-tRNA synthetase activities
